Urea degradation in Candidatus Sedimenticola endophacoides

Class: Nitrogen metabolism. Proteins placed by automatic annotation (unreviewed entries).

Sub-pathway: CO(2) and NH(3) from urea (urease route)
Step 1 of 1: urease (EC 3.5.1.5). Genes: ureB (B0D84_04440, A0A657PXM7)
  urea + 2 H2O + H(+) = hydrogencarbonate + 2 NH4(+) [RHEA:20557]
